# Streptococcus dysgalactiae WJ001

Carbohydrate-active enzymes of this genome, by CAZy family (locus or protein name [GenBank protein]).
Taxonomy ID: 1334
Lineage: cellular organisms; Bacteria; Bacillati; Bacillota; Bacilli; Lactobacillales; Streptococcaceae; Streptococcus; group; Streptococcus dysgalactiae
Glycoside Hydrolases (GH) in 31 proteins; GlycosylTransferases (GT) in 17 proteins; Polysaccharide Lyases (PL) in 2 proteins; Carbohydrate Esterases (CE) in 2 proteins; Carbohydrate-Binding Modules (CBM) in 10 proteins

GH1
  MP619_08975 [WAI92623.1]
GH2
  MP619_08920 [WAI92612.1]
  MP619_03835 (UidA) [WAI93741.1]
GH3
  MP619_03875 [WAI93749.1]
GH13
  MP619_10075 [WAI92822.1]
  MP619_02165 [WAI93428.1]
  MP619_01865 [WAI94156.1]
  MP619_02170 [WAI93429.1]
  MP619_07860 [WAI92417.1]
  MP619_08445 [WAI92526.1]
  MP619_10955 (TreC) [WAI92989.1]
GH23
  MP619_06140 [WAI92102.1]
GH25
  MP619_08075 [WAI92457.1]
GH32
  MP619_09945 [WAI92796.1]
GH35
  MP619_07730 [WAI92393.1]
GH38
  MP619_08995 [WAI92627.1]
GH73
  MP619_09740 [WAI92758.1]
  MP619_06935 [WAI92252.1]
  MP619_06930 [WAI92251.1]
  MP619_05015 [WAI93960.1]
GH77
  MP619_04380 (MalQ) [WAI93840.1]
GH84
  MP619_08980 [WAI92624.1]
GH88
  MP619_07915 [WAI92427.1]
GH92
  MP619_08960 [WAI92620.1]
GH125
  MP619_08990 [WAI92626.1]
GHnc
  MP619_11390 [WAI93069.1]
  MP619_09905 [WAI92788.1]
GT2
  MP619_07245 [WAI92313.1]
  MP619_07220 [WAI92308.1]
  MP619_07990 [WAI92442.1]
  MP619_08480 [WAI92533.1]
  MP619_07230 [WAI92310.1]
GT4
  MP619_08430 [WAI92523.1]
  MP619_07205 [WAI92305.1]
  MP619_08435 [WAI92524.1]
  MP619_07250 [WAI92314.1]
GT5
  MP619_07490 (GlgA) [WAI92352.1]
GT28
  MP619_03190 [WAI93617.1]
GT35
  MP619_04385 (GlgP) [WAI93841.1]
GT51
  MP619_10780 (Pbp2A) [WAI92955.1]
  MP619_09270 (Pbp1A) [WAI92667.1]
  MP619_00760 (Pbp1B) [WAI93186.1]
GT119
  MP619_08045 [WAI92451.1]
  MP619_07650 [WAI92379.1]
PL12
  MP619_07935 [WAI92431.1]
CE4
  MP619_03750 [WAI93725.1]
CE9
  MP619_09440 (NagA) [WAI92700.1]
CBM34+GH13
  MP619_04335 [WAI93832.1]
CBM41+CBM41+CBM48+GH13
  MP619_01870 [WAI93379.1]
CBM41+CBM48+GH13
  MP619_07510 (PulA) [WAI94192.1]
CBM48
  MP619_07865 [WAI92418.1]
CBM48+GH13
  MP619_07505 (GlgB) [WAI92355.1]
CBM50
  MP619_03575 [WAI93691.1]
  MP619_08690 [WAI92567.1]
CBM70+PL8
  MP619_07880 (fragment) [WAI94194.1]